Protein ubiquitination in Lates calcarifer

Class: Protein modification. Proteins placed by automatic annotation (unreviewed entries).

Member: non-specific serine/threonine protein kinase (EC 2.7.11.1). Genes: DCAF1 (A0A4W6BU36)
  L-seryl-[protein] + ATP = O-phospho-L-seryl-[protein] + ADP + H(+) [RHEA:17989]
  L-threonyl-[protein] + ATP = O-phospho-L-threonyl-[protein] + ADP + H(+) [RHEA:46608]
Member: small monomeric GTPase (EC 3.6.5.2). Genes: RAB40C (A0A4W6CAS1), RAB40B (A0A4W6E7Z0)
  GTP + H2O = GDP + phosphate + H(+) [RHEA:19669]
Member: non-specific serine/threonine protein kinase (EC 2.7.11.1). Genes: DCAF1 (A0A4W6BUK4)
  L-threonyl-[protein] + ATP = O-phospho-L-threonyl-[protein] + ADP + H(+) [RHEA:46608]
  L-seryl-[protein] + ATP = O-phospho-L-seryl-[protein] + ADP + H(+) [RHEA:17989]
Other members. Genes: ENSLCAG00010000088.1 (A0A4W6BI15), ASB15 (A0A4W6BIJ9), spsb3b (A0A4W6BIN2), UBA6 (A0A4W6BIS4), ASB14 (A0A4W6BJT0), SPSB3 (A0A4W6BL46), marchf11 (A0A4W6BME1), HECW1 (A0A4W6BMP6), MIB2 (A0A4W6BNH0), PARP2 (A0A4W6BPH2), SMURF2 (A0A4W6BPQ6), ENSLCAG00010000503.1 (A0A4W6BQV7), RNF182 (A0A4W6BRH4), NEDD4 (A0A4W6BRX7), FBXL5 (A0A4W6BSC4), LOC108894768 (A0A4W6BWI1), SOCS1 (A0A4W6BXK0), DCAF11 (A0A4W6BY26), MIB1 (A0A4W6BZ90), MARCHF9 (A0A4W6BZG2), PRPF19 (A0A4W6BZN0), RNF20 (A0A4W6C044), WSB1 (A0A4W6C1G5), ENSLCAG00010003219.1 (A0A4W6C4R0), SIAH2 (A0A4W6C6K5), LOC108892107 (A0A4W6C735), FBXO45 (A0A4W6C834), NEDD4L (A0A4W6C8U9), SPSB4 (A0A4W6CAR2), ASB12 (A0A4W6CBJ9), UBE4B (A0A4W6CE29), ENSLCAG00010004906.1 (A0A4W6CFG1), ASB10 (A0A4W6CFW0), KLHL17 (A0A4W6CG97), SPSB1 (A0A4W6CHI3), cisha (A0A4W6CIJ2), SPOP (A0A4W6CLH2), UHRF2 (A0A4W6CM83), UHRF1 (A0A4W6CNW2), TIPARP (A0A4W6CNY7), RNF185 (A0A4W6CQ32), ENSLCAG00010007252.1 (A0A4W6CSG5), UBE4A (A0A4W6CTD1), CBL (A0A4W6CTW0), DTX2 (A0A4W6CU15), ENSLCAG00010007563.1 (A0A4W6CU28), itchb (A0A4W6CVR3), KLHL20 (A0A4W6CX15), ENSLCAG00010008147.1 (A0A4W6CYK6), ENSLCAG00010008453.1 (A0A4W6CZ58), ENSLCAG00010008444.1 (A0A4W6CZ82), UBE3A (A0A4W6CZH3), ASB8 (A0A4W6CZS8), ASB7 (A0A4W6D1A5), ENSLCAG00010009378.1 (A0A4W6D4V3), CUL4A (A0A4W6D746), SMURF1 (A0A4W6DA48), FBXO25 (A0A4W6DAY3), ASB1 (A0A4W6DB97), ENSLCAG00010010548.1 (A0A4W6DBR8), ENSLCAG00010010551.1 (A0A4W6DC98), RNF170 (A0A4W6DDJ3), ANAPC2 (A0A4W6DEB8), HECTD1 (A0A4W6DEK4), SIAH1 (A0A4W6DFH3), ENSLCAG00010011813.1 (A0A4W6DIK6), CUL5 (A0A4W6DK74), CBLB (A0A4W6DL41), SOCS3 (A0A4W6DMK3), mkrn1 (A0A4W6DQZ3), RNF166 (A0A4W6DRF2), SKP1 (A0A4W6DSS5), SOCS7 (A0A4W6DT46), FBXO9 (A0A4W6DXY1), UBR2 (A0A4W6E081), SOCS6 (A0A4W6E161), ANAPC4 (A0A4W6E1R0), DCAF13 (A0A4W6E1R5), SH3RF1 (A0A4W6E3L5), ENSLCAG00010014995.1 (A0A4W6E4F1), CUL3 (A0A4W6E4G9), si:dkey-3h3.3 (A0A4W6E5H9), CBLL2 (A0A4W6E6I6), ENSLCAG00010015627.1 (A0A4W6E6P9), WSB2 (A0A4W6E7C5), ENSLCAG00010016385.1 (A0A4W6E8I4), ENSLCAG00010016205.1 (A0A4W6E921), ZNRF3 (A0A4W6E962), ITCH (A0A4W6E9E3), FBXO32 (A0A4W6EDM2), FBXO31 (A0A4W6EE25), socs4 (A0A4W6EFE7), UBAC1 (A0A4W6EGR6), TRIP12 (A0A4W6EH09), ASB2 (A0A4W6EHT4), RNF146 (A0A4W6EHZ9), ASB13 (A0A4W6EI01), CRBN (A0A4W6EIE0), ENSLCAG00010017456.1 (A0A4W6EJE1), LOC108876436 (A0A4W6EJM1), LOC108876806 (A0A4W6EJZ1), ENSLCAG00010018124.1 (A0A4W6EKS6), LOC108893510 (A0A4W6EKY9), DTX3 (A0A4W6EM29), DDB1 (A0A4W6EN07), TRAF6 (A0A4W6ENJ0), CISH (A0A4W6EP08), ASB4 (A0A4W6EP25), CHFR (A0A4W6EQN4), ENSLCAG00010018828.1 (A0A4W6EQS3), RNF5 (A0A4W6EQZ2), rnf8 (A0A4W6ESU0), HECW2 (A0A4W6EU66), fbxo5 (A0A4W6EWN9), ANAPC16 (A0A4W6EWT9), KLHL36 (A0A4W6EY73), RING1 (A0A4W6EYD3), FBXO43 (A0A4W6EYX4), ANAPC5 (A0A4W6F1B6), HUWE1 (A0A4W6F1F5), KLHL22 (A0A4W6F6W1), UBR1 (A0A4W6F7L3), ENSLCAG00010021872.1 (A0A4W6F8Q8), shrprbck1r (A0A4W6F989), RNF114 (A0A4W6F9Y3), ENSLCAG00010022670.1 (A0A4W6FBY1), LOC108891574 (A0A4W6FCF0), ENSLCAG00010022672.1 (A0A4W6FD15), RNF41 (A0A4W6FES5), ENSLCAG00010023024.1 (A0A4W6FEZ6), ENSLCAG00010023456.1 (A0A4W6FG99), LOC108892197 (A0A4W6FGP5), MKRN2 (A0A4W6FHF2), si:busm1-163l24.3 (A0A4W6FIS8), MARCHF4 (A0A4W6FKG1), UBR3 (A0A4W6FMQ0), DTX1 (A0A4W6FQ90), KLHL25 (A0A4W6FQW4), CUL4B (A0A4W6FSY3), CUL1 (A0A4W6FTD3), SYVN1 (A0A4W6FTY3), KEAP1 (A0A4W6FU73), asb3 (A0A4W6FV90), KLHL21 (A0A4W6FVZ6), ENSLCAG00010026196.1 (A0A4W6FYS5), KLHL3 (A0A4W6FZ18), RNF40 (A0A4W6FZJ1), KLHL15 (A0A4W6FZS9), RAD18 (A0A4W6FZZ9), zgc:165481 (A0A4W6G1G5), WWP1 (A0A4W6G2W5), SOCS2 (A0A4W6G4E9), RNF2 (A0A4W6G4F2), ENSLCAG00010027166.1 (A0A4W6G649), CUL2 (A0A4W6G7K0), socs5b (A0A4W6G984), NEURL2 (A0A4W6G9V5), A0A6B9I7I7
